Organism: Panicum hallii
Source: MapMan bin assignment (PLAZA 5.0)

Phosphocholine phosphatase (3):
Pahal.1G093000, Pahal.5G178300, Pahal.5G255500

Kinase (3):
Pahal.5G499600, Pahal.3G200500, Pahal.5G181100

MapMan bin: Lipid metabolism > glycerolipid biosynthesis > phosphatidylcholine > choline homeostasis
Identifier: 5.2.5.5
Parent bin: Lipid metabolism > glycerolipid biosynthesis > phosphatidylcholine
Child terms with annotated genes: Lipid metabolism > glycerolipid biosynthesis > phosphatidylcholine > choline homeostasis > phosphocholine phosphatase (3); Lipid metabolism > glycerolipid biosynthesis > phosphatidylcholine > choline homeostasis > choline kinase (3)
